Pathway: Histidine metabolism - Pampinifervens diazotrophicum
KEGG pathway pdiz00340
Organism: Pampinifervens diazotrophicum (Prokaryotes > Bacteria > Aquificota > Pampinifervens)
Derived from the reference map by orthology, which does not show that the pathway is active here.
Only part of this genome's gene assignments is listed here.
Class: Metabolism > Amino acid metabolism

[Histidine biosynthesis, PRPP => histidine (module M00026, partly present)]
(1) 5-Phospho-alpha-D-ribose 1-diphosphate <=> 1-(5-Phospho-D-ribosyl)-ATP. 1-(5-Phospho-D-ribosyl)-ATP + Diphosphate <=> ATP + 5-Phospho-alpha-D-ribose 1-diphosphate (R01071, EC 2.4.2.17). Catalysed by ATP phosphoribosyltransferase: hisG (IAE16_09535).
(2) 1-(5-Phospho-D-ribosyl)-ATP => Phosphoribosyl-AMP. 1-(5-Phospho-D-ribosyl)-ATP + H2O <=> Phosphoribosyl-AMP + Diphosphate (R04035, EC 3.6.1.31). Catalysed by phosphoribosyl-AMP cyclohydrolase / phosphoribosyl-ATP pyrophosphohydrolase: hisIE (IAE16_04115).
(3) Phosphoribosyl-AMP => 5-(5-Phospho-D-ribosylaminoformimino)-1-(5-phosphoribosyl)-imidazole-4-carboxamide. Phosphoribosyl-AMP + H2O <=> 5-(5-Phospho-D-ribosylaminoformimino)-1-(5-phosphoribosyl)-imidazole-4-carboxamide (R04037, EC 3.5.4.19). Catalysed by phosphoribosyl-AMP cyclohydrolase / phosphoribosyl-ATP pyrophosphohydrolase: hisIE.
(4) 5-(5-Phospho-D-ribosylaminoformimino)-1-(5-phosphoribosyl)-imidazole-4-carboxamide => N-(5'-Phospho-D-1'-ribulosylformimino)-5-amino-1-(5''-phospho-D-ribosyl)-4-imidazolecarboxamide. Reaction R04640.
(5) N-(5'-Phospho-D-1'-ribulosylformimino)-5-amino-1-(5''-phospho-D-ribosyl)-4-imidazolecarboxamide => D-erythro-1-(Imidazol-4-yl)glycerol 3-phosphate. N-(5'-Phospho-D-1'-ribulosylformimino)-5-amino-1-(5''-phospho-D-ribosyl)-4-imidazolecarboxamide + L-Glutamine <=> D-erythro-1-(Imidazol-4-yl)glycerol 3-phosphate + 1-(5'-Phosphoribosyl)-5-amino-4-imidazolecarboxamide + L-Glutamate (R04558, EC 4.3.2.10). Catalysed by imidazole glycerol-phosphate synthase subunit HisF: hisF (IAE16_09165); imidazole glycerol-phosphate synthase subunit HisH: hisH (IAE16_07305).
(6) D-erythro-1-(Imidazol-4-yl)glycerol 3-phosphate => 3-(Imidazol-4-yl)-2-oxopropyl phosphate. Reaction R03457.
(7) 3-(Imidazol-4-yl)-2-oxopropyl phosphate <=> L-Histidinol phosphate. L-Histidinol phosphate + 2-Oxoglutarate <=> 3-(Imidazol-4-yl)-2-oxopropyl phosphate + L-Glutamate (R03243, EC 2.6.1.9). Catalysed by histidinol-phosphate aminotransferase: hisC (IAE16_06415).
(8) L-Histidinol phosphate => L-Histidinol. Reaction R03013.
(9) L-Histidinol => L-Histidinal. L-Histidinol + NAD+ <=> L-Histidinal + NADH + H+ (R03012, EC 1.1.1.23). Catalysed by histidinol dehydrogenase: hisD (IAE16_07810).
(10) L-Histidinal => L-Histidine. L-Histidinal + H2O + NAD+ <=> L-Histidine + NADH + H+ (R01163, EC 1.1.1.23). Catalysed by histidinol dehydrogenase: hisD.
